Phosphatidylglycerol biosynthesis in Streptococcus parasanguinis ATCC 15912

Class: Phospholipid metabolism. Proteins placed by automatic annotation (unreviewed entries).

Sub-pathway: phosphatidylglycerol from CDP-diacylglycerol
Step 1 of 2: CDP-diacylglycerol--glycerol-3-phosphate 1-phosphatidyltransferase (EC 2.7.8.5). Genes: pgsA (HMPREF0833_11460, F8DJS2)
  a CDP-1,2-diacyl-sn-glycerol + sn-glycerol 3-phosphate = a 1,2-diacyl-sn-glycero-3-phospho-(1'-sn-glycero-3'-phosphate) + CMP + H(+) [RHEA:12593]
